Lipopolysaccharide biosynthesis in Burkholderia multivorans (strain ATCC 17616 / 249)
Subsystem of Path2Models BMID000000140961, a genome-scale metabolic model of Burkholderia multivorans (strain ATCC 17616 / 249). It holds 18 reactions and 27 genes.
The model assigns no subsystems; reactions are grouped by the KEGG pathway of their KEGG reaction, so a group may be only a fragment of its pathway. Arrows are two-way because the pipeline did not curate directions.

1. D-glycero-beta-D-manno-heptose-7-phosphate aldose-ketose-isomerase, EC 5.3.1.28
   sedoheptulose 7-phosphate(2-) <-> D-glycero-beta-D-manno-heptose 7-phosphate  (intracellular)
   Genes: Bmul_0198
   KEGG R05645

2. D-glycero-beta-D-manno-heptose 1,7-bisphosphate 7-phosphohydrolase, EC 3.1.3.82
   D-glycero-beta-D-manno-heptose 1,7-bisphosphate + H2O <-> D-glycero-beta-D-manno-heptose 1-phosphate + phosphate  (intracellular)
   Genes: Bmul_0596 or MetaCyc_GIYO_2663_MONOMER
   KEGG R05647

3. ATP:D-glycero-beta-D-manno-heptose 1-phosphate adenylyltransferase, EC 2.7.7.70
   H(+) + D-glycero-beta-D-manno-heptose 1-phosphate + ATP <-> diphosphate(3-) + ADP-D-glycero-D-manno-heptose(2-)  (intracellular)
   Genes: MetaCyc_GIYO_987_MONOMER
   KEGG R05644

4. ADP-D-glycero-D-manno-heptose 6-epimerase, EC 5.1.3.20
   ADP-D-glycero-D-manno-heptose(2-) <-> ADP-L-glycero-beta-D-manno-heptose  (intracellular)
   Genes: Bmul_2251 or MetaCyc_GIYO_988_MONOMER
   KEGG R05176

5. CTP:3-deoxy-D-manno-octulosonate cytidylyltransferase, EC 2.7.7.38
   H(+) + diphosphate(3-) + CMP-3-deoxy-D-manno-octulosonate <-> CTP(3-) + 3-deoxy-D-manno-octulosonate  (intracellular)
   Genes: Bmul_0749 or MetaCyc_GIYO_2509_MONOMER
   KEGG R03351

6. 3-Deoxy-D-manno-octulosonate-8-phosphate 8-phosphohydrolase, EC 3.1.3.45
   phosphate + 3-deoxy-D-manno-octulosonate <-> 8-phosphonato-3-deoxy-D-manno-oct-2-ulosonate(3-) + H2O  (intracellular)
   Genes: Bmul_0528 or MetaCyc_GIYO_2729_MONOMER
   KEGG R03350

7. phosphoenolpyruvate:D-arabinose-5-phosphate C-(1-carboxyvinyl)transferase (phosphate-hydrolysing, 2-carboxy-2-oxoethyl-forming), EC 2.5.1.55, 4.1.2.16
   D-arabinose 5-phosphate + H2O + phosphoenolpyruvate <-> 8-phosphonato-3-deoxy-D-manno-oct-2-ulosonate(3-) + phosphate  (intracellular)
   Genes: Bmul_1162 or MetaCyc_GIYO_2090_MONOMER
   KEGG R03254

8. R05146, EC 2.3.1.-
   (KDO)2-(lauroyl)-lipid IVA + holo-[acyl-carrier protein] <-> a dodecanoyl-[acp] + (KDO)2-lipid IVA  (intracellular)
   Genes: Bmul_3079 or MetaCyc_GIYO_153_MONOMER
   KEGG R05146

9. CMP-3-deoxy-D-manno-oct-2-ulosonate:(KDO)-lipid IVA 3-deoxy-D-manno-oct-2-ulosonate transferase, EC 2.4.99.13
   H(+) + CMP + (KDO)2-lipid IVA <-> (KDO)-lipid IVA + CMP-3-deoxy-D-manno-octulosonate  (intracellular)
   Genes: Bmul_2494 or MetaCyc_GIYO_742_MONOMER
   KEGG R05074, R06285

10. CMP-3-deoxy-D-manno-oct-2-ulosonate:lipid IVA 3-deoxy-D-manno-oct-2-ulosonate transferase, EC 2.4.99.12
   H(+) + (KDO)-lipid IVA + CMP <-> lipid IVA(4-) + CMP-3-deoxy-D-manno-octulosonate  (intracellular)
   Genes: Bmul_2494 or MetaCyc_GIYO_742_MONOMER
   KEGG R04658

11. ATP:2,3,2',3'-tetrakis(3-hydroxytetradecanoyl)-D-glucosaminyl-beta-D-1,6-glucosaminyl-alpha-phosphate 4-O'-phosphotransferase, EC 2.7.1.130
   H(+) + lipid IVA(4-) + ADP <-> lipid A disaccharide + ATP  (intracellular)
   Genes: Bmul_0751 or MetaCyc_GIYO_2507_MONOMER or MetaCyc_GIYO_2508_MONOMER
   KEGG R04657

12. UDP-2,3-bis(3-hydroxytetradecanoyl)glucosamine:2,3-bis-(3-hydroxytetradecanoyl)-alpha-D-glucosaminyl-1-phosphate 2,3-bis(3-hydroxytetradecanoyl)-glucosaminyltransferase, EC 2.4.1.182
   H(+) + lipid A disaccharide + UDP <-> UDP-2,3-bis(3-hydroxytetradecanoyl)-D-glucosamine(2-) + lipid X(2-)  (intracellular)
   Genes: Bmul_1270 or MetaCyc_GIYO_1975_MONOMER
   KEGG R04606

13. UDP-2,3-bis[(3R)-3-hydroxymyristoyl]-alpha-D-glucosamine 2,3-bis[(3R)-3-hydroxymyristoyl]-beta-D-glucosaminyl 1-phosphate phosphohydrolase, EC 3.6.1.54
   2 H(+) + lipid X(2-) + UMP(2-) <-> UDP-2,3-bis(3-hydroxytetradecanoyl)-D-glucosamine(2-) + H2O  (intracellular)
   Genes: Bmul_1199 or MetaCyc_GIYO_2054_MONOMER
   KEGG R04549

14. (3R)-3-hydroxymyristoyl-[acyl-carrier protein]:UDP-3-O-[(3R)-3-hydroxymyristoyl]-alpha-D-glucosamine N-acetyltransferase, EC 2.3.1.191
   UDP-2,3-bis(3-hydroxytetradecanoyl)-D-glucosamine(2-) + holo-[acyl-carrier protein] <-> (3R)-3-Hydroxytetradecanoyl-[acyl-carrier protein] + UDP-3-O-[(3R)-3-hydroxytetradecanoyl]-D-glucosamine(1-)  (intracellular)
   Genes: Bmul_1267
   KEGG R04550

15. (R)-3-Hydroxytetradecanoly-[acyl-carrier-protein]:UDP-N-acetyl-glucosamine 3-O-(3-hydroxytetradecanoyl)transferase, EC 2.3.1.129
   UDP-3-O-[(3R)-3-hydroxytetradecanoyl]-N-acetyl-alpha-D-glucosamine + holo-[acyl-carrier protein] <-> (3R)-3-Hydroxytetradecanoyl-[acyl-carrier protein] + UDP-N-acetyl-alpha-D-glucosamine(2-)  (intracellular)
   Genes: Bmul_1269
   KEGG R04567

16. UDP-3-O-[(3R)-3-hydroxymyristoyl]-N-acetylglucosamine amidohydrolase, EC 3.5.1.108
   H2O + UDP-3-O-[(3R)-3-hydroxytetradecanoyl]-N-acetyl-alpha-D-glucosamine <-> UDP-3-O-[(3R)-3-hydroxytetradecanoyl]-D-glucosamine(1-) + acetate  (intracellular)
   Genes: Bmul_2829 or MetaCyc_GIYO_409_MONOMER
   KEGG R04587

17. D-glycero-alpha-D-manno-heptose 1,7-bisphosphate 7-phosphohydrolase, EC 3.1.3.83
   H2O + D-glycero-alpha-D-manno-heptose 1,7-bisphosphate <-> D-glycero-alpha-D-manno-heptose 1-phosphate + phosphate  (intracellular)
   Genes: Bmul_0596
   KEGG R09771

18. D-glycero-alpha-D-manno-heptose 7-phosphate aldose-ketose-isomerase, EC 5.3.1.28
   sedoheptulose 7-phosphate(2-) <-> D-glycero-alpha-D-manno-heptose 7-phosphate  (intracellular)
   Genes: Bmul_0198
   KEGG R09769

Genes: Bmul_0749, MetaCyc_GIYO_2509_MONOMER, Bmul_0528, MetaCyc_GIYO_2729_MONOMER, Bmul_0751, MetaCyc_GIYO_2507_MONOMER, MetaCyc_GIYO_2508_MONOMER, Bmul_1270, MetaCyc_GIYO_1975_MONOMER, Bmul_0198, Bmul_0596, MetaCyc_GIYO_2663_MONOMER, Bmul_3079, MetaCyc_GIYO_153_MONOMER, Bmul_2494, MetaCyc_GIYO_742_MONOMER, Bmul_2251, MetaCyc_GIYO_988_MONOMER, Bmul_1199, MetaCyc_GIYO_2054_MONOMER, Bmul_1162, MetaCyc_GIYO_2090_MONOMER, Bmul_1267, Bmul_2829, MetaCyc_GIYO_409_MONOMER, Bmul_1269, MetaCyc_GIYO_987_MONOMER